Pathway: Porphyrin metabolism - Spiroplasma mirum ATCC 29335 SMCA
KEGG pathway smia00860
Organism: Spiroplasma mirum ATCC 29335 SMCA (Prokaryotes > Bacteria > Mycoplasmatota > Spiroplasma)
The steps and any description are KEGG's general ones. This genome's genes are matched to them by orthology.
Class: Metabolism > Metabolism of cofactors and vitamins

## Reactions
  Cob(II)yrinate a,c diamide => Adenosyl cobyrinate a,c diamide. 2 ATP + 2 Cob(II)yrinate a,c diamide + [Reduced NADPH---hemoprotein reductase] <=> 2 Triphosphate + 2 Adenosyl cobyrinate a,c diamide + [Oxidized NADPH---hemoprotein reductase] (R12184, EC 2.5.1.17). Catalysed by cob(I)alamin adenosyltransferase: P344_00905.
  Cob(I)yrinate a,c diamide => Adenosyl cobyrinate a,c diamide. Cob(I)yrinate a,c diamide + ATP <=> Adenosyl cobyrinate a,c diamide + Triphosphate (R05220, EC 2.5.1.17). Catalysed by cob(I)alamin adenosyltransferase: P344_00905.
  Cob(I)alamin => Cobamide coenzyme. ATP + Cob(I)alamin <=> Triphosphate + Cobamide coenzyme (R01492, EC 2.5.1.17). Catalysed by cob(I)alamin adenosyltransferase: P344_00905.
  Cobinamide => Adenosyl cobinamide. ATP + Cobinamide <=> Triphosphate + Adenosyl cobinamide (R07268, EC 2.5.1.17). Catalysed by cob(I)alamin adenosyltransferase: P344_00905.
